# RNA degradation - Halomonas cupida
KEGG pathway hck03018
Organism: Halomonas cupida (Prokaryotes > Bacteria > other Gammaproteobacteria > Halomonas)
Projected from a reference pathway through KEGG orthologs, so not all of it need apply to this organism.
Class: Genetic Information Processing > Folding, sorting and degradation

The correct processing, quality control and turnover of cellular RNA molecules are critical to many aspects in the expression of genetic information. In eukaryotes, two major pathways of mRNA decay exist and both pathways are initiated by poly(A) shortening of the mRNA. In the 5' to 3' pathway, this is followed by decapping which then permits the 5' to 3' exonucleolytic degradation of transcripts. In the 3' to 5' pathway, the exosome, a large multisubunit complex, plays a key role. The exosome exists in archaeal cells, too. In bacteria, endoribonuclease E, a key enzyme involved in RNA decay and processing, organizes a protein complex called degradosome. RNase E or R interacts with the phosphate-dependent exoribonuclease polynucleotide phosphorylase, DEAD-box helicases, and additional factors in the RNA-degrading complex.

Genes
* MRB56_17995: RNA pyrophosphohydrolase [K08311; EC 3.6.1.-]
* rne (MRB56_14140): (GenBank) ribonuclease E [K08300; EC 3.1.26.12]
* MRB56_13950: DEAD/DEAH box helicase [K03732; EC 5.6.2.7]
* eno (MRB56_03490): (GenBank) phosphopyruvate hydratase [K01689; EC 4.2.1.11]
* pnp (MRB56_01245): (GenBank) polyribonucleotide nucleotidyltransferase [K00962; EC 2.7.7.8]
* MRB56_12330: DEAD/DEAH box helicase [K11927; EC 5.6.2.7]
* rnr (MRB56_03740): (GenBank) ribonuclease R [K12573; EC 3.1.13.1]
* MRB56_06565: DEAD/DEAH box helicase [K05592; EC 5.6.2.7]
* rho (MRB56_03135): (GenBank) transcription termination factor Rho [K03628]
* MRB56_12910: ribonuclease J [K12574; EC 3.1.-.-]
* dnaK (MRB56_01085): (GenBank) molecular chaperone DnaK [K04043]
* groL (MRB56_09730): (GenBank) chaperonin GroEL [K04077; EC 5.6.1.7]
* hfq (MRB56_17475): (GenBank) RNA chaperone Hfq [K03666]
* ppk1 (MRB56_03250): (GenBank) polyphosphate kinase 1 [K00937; EC 2.7.4.1]
* pcnB (MRB56_22680): (GenBank) polynucleotide adenylyltransferase PcnB [K00970; EC 2.7.7.19]
